Adenosylcobalamin biosynthesis in Paracidovorax wautersii

Class: Cofactor biosynthesis. Proteins placed by automatic annotation (unreviewed entries).

Sub-pathway: cob(II)yrinate a,c-diamide from sirohydrochlorin (anaerobic route)
Step 6 of 10: cobalt-precorrin-5B (C(1))-methyltransferase (EC 2.1.1.195). Genes: cbiD (SAMN04489711_10243, A0A1I2AID6)
  Co-precorrin-5B + S-adenosyl-L-methionine = Co-precorrin-6A + S-adenosyl-L-homocysteine [RHEA:26285]

Sub-pathway: adenosylcobalamin from cob(II)yrinate a,c-diamide
Step 2 of 7: corrinoid adenosyltransferase (EC 2.5.1.17). Genes: SAMN04489711_111167 (A0A1I2FSU1)
  2 cob(II)yrinate a,c diamide + reduced [electron-transfer flavoprotein] + 2 ATP = 2 adenosylcob(III)yrinate a,c-diamide + 2 triphosphate + oxidized [electron-transfer flavoprotein] + 3 H(+) [RHEA:11528]
  2 cob(II)alamin + reduced [electron-transfer flavoprotein] + 2 ATP = 2 adenosylcob(III)alamin + 2 triphosphate + oxidized [electron-transfer flavoprotein] + 3 H(+) [RHEA:28671]
Step 5 of 7: adenosylcobinamide-phosphate guanylyltransferase (EC 2.7.7.62); adenosylcobinamide kinase (EC 2.7.1.156). Genes: SAMN04489711_111162 (A0A1I2FRQ7)
  adenosylcob(III)inamide phosphate + GTP + H(+) = adenosylcob(III)inamide-GDP + diphosphate [RHEA:22712]
  adenosylcob(III)inamide + GTP = adenosylcob(III)inamide phosphate + GDP + H(+) [RHEA:15765]
  adenosylcob(III)inamide + ATP = adenosylcob(III)inamide phosphate + ADP + H(+) [RHEA:15769]
Step 7 of 7: adenosylcobinamide-GDP ribazoletransferase (EC 2.7.8.26). Genes: cobS (SAMN04489711_11238, A0A1I2FXA1)
  alpha-ribazole 5'-phosphate + adenosylcob(III)inamide-GDP = adenosylcob(III)alamin 5'-phosphate + GMP + H(+) [RHEA:23560]
  alpha-ribazole + adenosylcob(III)inamide-GDP = adenosylcob(III)alamin + GMP + H(+) [RHEA:16049]

Not placed at a step:
Other members. Genes: SAMN04489711_10242 (A0A1I2AIX9), SAMN04489711_10249 (A0A1I2AIZ1), SAMN04489711_10245 (A0A1I2AJ87), SAMN04489711_10240 (A0A1I2ALF3), SAMN04489711_10244 (A0A1I2ALN0), cobD (SAMN04489711_111169, A0A1I2FRR1), cobQ (SAMN04489711_111173, A0A1I2FS91), cobD (SAMN04489711_12240, A0A1I2HFN3)
